Organism: Ceratophyllum demersum
Source: MapMan bin assignment (PLAZA 5.0)

Genes assigned to this bin (3):
- CDE05G3051
- CDE05G1038
- CDE02G4486

MapMan bin: Cell cycle organisation > organelle division > plastid division > plastid-nucleoid partitioning factor (YLMG1)
Identifier: 13.6.1.6
Parent bin: Cell cycle organisation > organelle division > plastid division
